Monobactam biosynthesis - Rhizobium indicum
KEGG pathway rii00261
Organism: Rhizobium indicum (Prokaryotes > Bacteria > Alphaproteobacteria > Rhizobium)
Genes are placed on KEGG's reference pathway by orthology. The organism may not use every step.
Class: Metabolism > Biosynthesis of other secondary metabolites

## Reactions
L-4-Hydroxyphenylglycine + L-Arginine + L-Serine => Nocardicin G. 5 ATP + 3 L-4-Hydroxyphenylglycine + L-Arginine + L-Serine + H2O <=> 5 AMP + 5 Diphosphate + Nocardicin G + L-4-Hydroxyphenylglycyl-L-arginine (R10880). Catalysed by MbtH protein: FFM53_025055.
L-Aspartate => 4-Phospho-L-aspartate. ATP + L-Aspartate <=> ADP + 4-Phospho-L-aspartate (R00480, EC 2.7.2.4). Catalysed by aspartate kinase: FFM53_015635.
Sulfate => Adenylyl sulfate. ATP + Sulfate <=> Diphosphate + Adenylyl sulfate (R00529, EC 2.7.7.4). Catalysed by sulfate adenylyltransferase subunit 1: cysN (FFM53_006900); sulfate adenylyltransferase subunit 2: cysD (FFM53_006895).
Pyruvate + L-Aspartate 4-semialdehyde => (2S,4S)-4-Hydroxy-2,3,4,5-tetrahydrodipicolinate. L-Aspartate 4-semialdehyde + Pyruvate <=> (2S,4S)-4-Hydroxy-2,3,4,5-tetrahydrodipicolinate + H2O (R10147, EC 4.3.3.7). Catalysed by 4-hydroxy-tetrahydrodipicolinate synthase: FFM53_003725, FFM53_005505, dapA (FFM53_014600), FFM53_014895, FFM53_019070, FFM53_021650, FFM53_024565, FFM53_024990, FFM53_026195, FFM53_026315, dapA (FFM53_029705), FFM53_033380, FFM53_034295.
(2S,4S)-4-Hydroxy-2,3,4,5-tetrahydrodipicolinate => 2,3,4,5-Tetrahydrodipicolinate. 2,3,4,5-Tetrahydrodipicolinate + NAD+ + H2O <=> (2S,4S)-4-Hydroxy-2,3,4,5-tetrahydrodipicolinate + NADH + H+ (R04198, EC 1.17.1.8). Catalysed by 4-hydroxy-tetrahydrodipicolinate reductase: FFM53_012390, FFM53_022970.
(2S,4S)-4-Hydroxy-2,3,4,5-tetrahydrodipicolinate => 2,3,4,5-Tetrahydrodipicolinate. 2,3,4,5-Tetrahydrodipicolinate + NADP+ + H2O <=> (2S,4S)-4-Hydroxy-2,3,4,5-tetrahydrodipicolinate + NADPH + H+ (R04199, EC 1.17.1.8). Catalysed by 4-hydroxy-tetrahydrodipicolinate reductase: FFM53_012390, FFM53_022970.

## Other genes on the map
FFM53_013460: aspartate-semialdehyde dehydrogenase [K00133; EC 1.2.1.11]
FFM53_032550: aspartate-semialdehyde dehydrogenase [K00133; EC 1.2.1.11]
